One subsystem of EMBL GEMs Leeuwenhoekiella blandensis MED217, a genome-scale metabolic model of Leeuwenhoekiella blandensis MED217: 58 reactions and 29 genes.
The model file names no subsystems; reactions are grouped by the subsystem or pathway that their identifiers have in BiGG, VMH, KEGG or MetaCyc, so a group may be only a fragment of its pathway.

1. 2 Phosphoglycolate transport inout via proton symport
   H+ [extracellular space] + 2-Phosphoglycolate [extracellular space] <-> 2-Phosphoglycolate [cytosol] + H+ [cytosol]

2. L arabinitol transport via passive diffusion
   L Arabinitol [extracellular space] <-> L Arabinitol [cytosol]

3. Acetoin transport via ABC system
   ATP [cytosol] + H2O [cytosol] + R Acetoin [extracellular space] -> ADP [cytosol] + H+ [cytosol] + Phosphate [cytosol] + R Acetoin [cytosol]

4. Adenosine transport in via proton symport
   Adenosine [extracellular space] + H+ [extracellular space] -> Adenosine [cytosol] + H+ [cytosol]
   Genes: MED217_RS01880

5. L-arabinose transport via proton symport
   L-Arabinose [extracellular space] + H+ [extracellular space] <-> L-Arabinose [cytosol] + H+ [cytosol]
   Genes: MED217_RS02865

6. L aspartate reversible transport via proton symport
   L-Aspartate [extracellular space] + H+ [extracellular space] <-> L-Aspartate [cytosol] + H+ [cytosol]
   Genes: MED217_RS02455

7. Cadmium transport out via ABC system, EC 3.6.3.46
   ATP [cytosol] + Cadmium [cytosol] + H2O [cytosol] -> ADP [cytosol] + H+ [cytosol] + Phosphate [cytosol] + Cadmium [extracellular space]
   Genes: MED217_RS02310 or MED217_RS02345

8. Cadminum transport out via antiport
   Cadmium [cytosol] + H+ [extracellular space] + Potassium [extracellular space] -> H+ [cytosol] + Potassium [cytosol] + Cadmium [extracellular space]
   Genes: MED217_RS18125

9. Cobalt (Co+2) transport via diffusion (extracellular to cytoplasm)
   Co2+ [cytosol] <-> Co2+ [extracellular space]
   Genes: corA

10. Copper export via ATPase, EC 3.6.3.4
   ATP [cytosol] + Cu2+ [cytosol] + H2O [cytosol] -> ADP [cytosol] + H+ [cytosol] + Phosphate [cytosol] + Cu2+ [extracellular space]
   Genes: MED217_RS02385 or MED217_RS02645

11. Cytidine transport in via proton symport
   Cytidine [extracellular space] + H+ [extracellular space] -> Cytidine [cytosol] + H+ [cytosol]
   Genes: MED217_RS01880

12. Diacetyl transport out via proton antiport
   H+ [extracellular space] + Diacetyl [cytosol] -> H+ [cytosol] + Diacetyl [extracellular space]

13. D-alanine transport via proton symport
   D-Alanine [extracellular space] + H+ [extracellular space] <-> D-Alanine [cytosol] + H+ [cytosol]
   Genes: MED217_RS08130

14. Dodecanoate transport via proton symport
   Dodecanoate (n-C12:0) [periplasm] + H+ [periplasm] -> Dodecanoate (n-C12:0) [cytosol] + H+ [cytosol]
   Genes: MED217_RS09080

15. Dextrin transport in via proton symport
   H+ [extracellular space] + Dextrin [extracellular space] -> H+ [cytosol] + Dextrin [cytosol]

16. Dihydroxyacetone transport via facilitated diffusion
   Dihydroxyacetone [extracellular space] <-> Dihydroxyacetone [cytosol]

17. D-serine transport via proton symport
   H+ [extracellular space] + D-Serine [extracellular space] <-> H+ [cytosol] + D-Serine [cytosol]
   Genes: MED217_RS08130

18. Iron (II) transport via ABC system
   ATP [cytosol] + H2O [cytosol] + Fe2+ [extracellular space] -> ADP [cytosol] + Fe2+ [cytosol] + H+ [cytosol] + Phosphate [cytosol]
   Genes: obgE or feoB

19. Iron  III  dicitrate transport via ABC system
   ATP [cytosol] + H2O [cytosol] + 2 Citrate [extracellular space] + Fe3+ [extracellular space] -> ADP [cytosol] + 2 Citrate [cytosol] + Fe3+ [cytosol] + H+ [cytosol] + Phosphate [cytosol]
   Genes: MED217_RS10390 or MED217_RS11465

20. D galactose transport in via proton symport
   D-Galactose [extracellular space] + H+ [extracellular space] -> D-Galactose [cytosol] + H+ [cytosol]
   Genes: MED217_RS02865

21. Galactitol transport via PEP:Pyr PTS
   Phosphoenolpyruvate [cytosol] + Galactitol [extracellular space] -> Galactitol 1-phosphate [cytosol] + Pyruvate [cytosol]

22. D gluconate transport via proton symport
   H+ [extracellular space] + D Gluconate [extracellular space] -> H+ [cytosol] + D Gluconate [cytosol]
   Genes: MED217_RS09990

23. D-gluconate transport via proton symport, reversible
   D-Gluconate [extracellular space] + H+ [extracellular space] <-> D-Gluconate [cytosol] + H+ [cytosol]
   Genes: MED217_RS09990 or MED217_RS17310

24. Glucan transport via ATP transporter
   ATP [cytosol] + H2O [cytosol] + Beta-1,3/1,4-glucan (Barley, n=6, Glc beta1->3,4 Glc) [extracellular space] -> ADP [cytosol] + H+ [cytosol] + Phosphate [cytosol] + Beta-1,3/1,4-glucan (Barley, n=6, Glc beta1->3,4 Glc) [cytosol]

25. Glucan transport via ATP transporter
   ATP [cytosol] + H2O [cytosol] + Beta-1,3/1,4-glucan (Barley, n=4, Glc beta1->3,4 Glc) [extracellular space] -> ADP [cytosol] + H+ [cytosol] + Phosphate [cytosol] + Beta-1,3/1,4-glucan (Barley, n=4, Glc beta1->3,4 Glc) [cytosol]

26. L glutamate transport via proton symport  reversible
   L-Glutamate [extracellular space] + H+ [extracellular space] <-> L-Glutamate [cytosol] + H+ [cytosol]
   Genes: MED217_RS02455 or MED217_RS06090

27. Glycine betaine transport via ABC system
   ATP [cytosol] + H2O [cytosol] + Glycine betaine [extracellular space] -> ADP [cytosol] + Glycine betaine [cytosol] + H+ [cytosol] + Phosphate [cytosol]

28. Glycine betaine transport via proton symport, reversible
   Glycine betaine [extracellular space] + H+ [extracellular space] <-> Glycine betaine [cytosol] + H+ [cytosol]
   Genes: MED217_RS12550

29. Glycerol transport via uniport (facilitated diffusion)
   Glycerol [extracellular space] -> Glycerol [cytosol]
   Genes: MED217_RS02835

30. Hexadecanoate transport via proton symport
   H+ [periplasm] + Hexadecanoate (n-C16:0) [periplasm] -> H+ [cytosol] + Hexadecanoate (n-C16:0) [cytosol]
   Genes: MED217_RS07925

31. L isoleucine reversible transport via proton symport
   H+ [extracellular space] + L-Isoleucine [extracellular space] <-> H+ [cytosol] + L-Isoleucine [cytosol]
   Genes: brnQ

32. Inositol transport in via proton symport
   H+ [extracellular space] + Myo-Inositol [extracellular space] <-> H+ [cytosol] + Myo-Inositol [cytosol]

33. Potassium transport via uniport (facilitated diffusion)
   Potassium [extracellular space] -> Potassium [cytosol]
   Genes: MED217_RS08080

34. L leucine reversible transport via proton symport
   H+ [extracellular space] + L-Leucine [extracellular space] <-> H+ [cytosol] + L-Leucine [cytosol]
   Genes: brnQ

35. Laminoribiose transport via ABC-transporter
   ATP [cytosol] + H2O [cytosol] + Laminaribiose [extracellular space] -> ADP [cytosol] + H+ [cytosol] + Phosphate [cytosol] + Laminaribiose [cytosol]

36. Malate HNa lactate antiporter
   L-Lactate [cytosol] + Sodium [cytosol] + 2 H+ [extracellular space] + L-Malate [extracellular space] -> 2 H+ [cytosol] + L-Malate [cytosol] + L-Lactate [extracellular space] + Sodium [extracellular space]
   Genes: nhaC

37. Maltose transport via ABC system, EC 3.6.3.19
   ATP [cytosol] + H2O [cytosol] + Maltose [extracellular space] -> ADP [cytosol] + H+ [cytosol] + Maltose [cytosol] + Phosphate [cytosol]

38. MALTHPabc
   ATP [cytosol] + H2O [cytosol] + Maltoheptaose [extracellular space] -> ADP [cytosol] + H+ [cytosol] + Maltoheptaose [cytosol] + Phosphate [cytosol]

39. Magnesium transport in/out via permease (no H+)
   Magnesium [extracellular space] -> Magnesium [cytosol]
   Genes: corA or mgtE

40. Manganese transport in via proton symport
   H+ [extracellular space] + Mn2+ [extracellular space] -> H+ [cytosol] + Mn2+ [cytosol]
   Genes: MED217_RS09705

41. Ammonia ireversible transport (periplasm)
   H+ [periplasm] + Ammonium [periplasm] -> H+ [cytosol] + Ammonium [cytosol]
   Genes: WP_009780410.1

42. Nickel transport via ABC system, EC 3.6.3.24
   ATP [cytosol] + H2O [cytosol] + Nickel [extracellular space] -> ADP [cytosol] + H+ [cytosol] + Nickel [cytosol] + Phosphate [cytosol]

43. O-antigen unit (O5) translocase
   H+ [periplasm] + Undecaprenyl diphosphate galactose-rhamnose-mannose-abequose-acetyl [cytosol] -> H+ [cytosol] + Undecaprenyl diphosphate galactose-rhamnose-mannose-abequose-acetyl [periplasm]

44. O-antigen unit (O5) translocase
   Undecaprenyl diphosphate galactose-rhamnose-mannose-abequose-acetyl [periplasm] -> Undecaprenyl diphosphate galactose-rhamnose-mannose-abequose-acetyl [extracellular space]

45. Octadecanoate transport via proton symport
   H+ [periplasm] + Octadecanoate (n-C18:0) [periplasm] -> H+ [cytosol] + Octadecanoate (n-C18:0) [cytosol]

46. O Phospho L serine transport in via proton symport
   H+ [extracellular space] + O-Phospho-L-serine [extracellular space] <-> H+ [cytosol] + O-Phospho-L-serine [cytosol]

47. Sulfate transport in via proton symport
   H+ [extracellular space] + Sulfate [extracellular space] -> H+ [cytosol] + Sulfate [cytosol]
   Genes: MED217_RS13615 or MED217_RS09760

48. Spermidine transport via ABC system, EC 3.6.3.31
   ATP [cytosol] + H2O [cytosol] + Spermidine [extracellular space] -> ADP [cytosol] + H+ [cytosol] + Phosphate [cytosol] + Spermidine [cytosol]

49. Sulfur diffusion
   Sulfur [extracellular space] <-> Sulfur [cytosol]
   Genes: none (spontaneous)

50. Thymidine transport in via proton symport
   H+ [extracellular space] + Thymidine [extracellular space] -> H+ [cytosol] + Thymidine [cytosol]
   Genes: MED217_RS01880

51. Trehalose transport via PEP:Pyr PTS, EC 2.7.1.69
   Phosphoenolpyruvate [cytosol] + Trehalose [extracellular space] -> Pyruvate [cytosol] + Alpha,alpha'-Trehalose 6-phosphate [cytosol]

52. Tetradecanoate transport via proton symport
   H+ [periplasm] + Tetradecanoate (n-C14:0) [periplasm] -> H+ [cytosol] + Tetradecanoate (n-C14:0) [cytosol]
   Genes: MED217_RS09080

53. L valine reversible transport via proton symport
   H+ [extracellular space] + L-Valine [extracellular space] <-> H+ [cytosol] + L-Valine [cytosol]
   Genes: brnQ

54. Xylotriose ABC transport
   ATP [cytosol] + H2O [cytosol] + Xylotriose [extracellular space] -> ADP [cytosol] + H+ [cytosol] + Phosphate [cytosol] + Xylotriose [cytosol]

55. Oligo-xylan ABC transport
   ATP [cytosol] + H2O [cytosol] + Xylan (4 backbone units, 1 glcur side chain) [extracellular space] -> ADP [cytosol] + H+ [cytosol] + Phosphate [cytosol] + Xylan (4 backbone units, 1 glcur side chain) [cytosol]

56. Xylobiose ABC transport
   ATP [cytosol] + H2O [cytosol] + Xylobiose [extracellular space] -> ADP [cytosol] + H+ [cytosol] + Phosphate [cytosol] + Xylobiose [cytosol]

57. D-xylose transport in via proton symport
   H+ [extracellular space] + D-Xylose [extracellular space] -> H+ [cytosol] + D-Xylose [cytosol]
   Genes: MED217_RS02865

58. Zinc transport out via antiport
   Zinc [cytosol] + H+ [extracellular space] + Potassium [extracellular space] -> H+ [cytosol] + Potassium [cytosol] + Zinc [extracellular space]
   Genes: MED217_RS18125

Subsystem: Transport